One subsystem of 9685 (GEMsforTrophicLevels), a genome-scale metabolic model of Felis catus: 9 reactions and 17 genes.

1. HMR_0718, EC 1.1.99.2
   AKG + FADH2 → 2-hydroxyglutarate + FAD  (cytosol)
   Genes: ENSFCAG00000025658

2. HMR_0719, EC 1.1.1.95
   AKG + H+ + NADH → 2-hydroxyglutarate + NAD+  (cytosol)
   Genes: ENSFCAG00000011474

3. HMR_1436, EC 6.2.1.16
   acetoacetate + ATP + CoA → acetoacetyl-CoA + AMP + PPi  (cytosol)
   Genes: ENSFCAG00000014585
   Evidence: PMID 4073493

4. HMR_1434, EC 2.3.1.9
   acetoacetyl-CoA + CoA ⇌ 2 acetyl-CoA  (cytosol)
   Genes: ENSFCAG00000002845
   Evidence: PMID 10064897, 10806397, 1121274, 11330060, 15733928, 1679347, 16927236, 17236799, 1735445, 1979337, 3194209, 6131897, 6378901, 7911016, 8241273

5. HMR_3163, EC 1.3.99.3
   butyryl-CoA + FAD → crotonyl-CoA + FADH2  (mitochondria)
   Genes: ENSFCAG00000002402 or ENSFCAG00000003421 or ENSFCAG00000007420 or ENSFCAG00000008660 or ENSFCAG00000026468 or ENSFCAG00000026667
   Evidence: PMID 13295225, 3597357

6. HMR_7709, EC 4.2.1.55
   (R)-3-hydroxybutanoyl-CoA ⇌ crotonyl-CoA + H2O  (mitochondria)
   Genes: ENSFCAG00000002011

7. HMR_4461, EC 1.1.1.30
   (R)-3-hydroxybutanoate + NAD+ ⇌ acetoacetate + H+ + NADH  (mitochondria)
   Genes: ENSFCAG00000018624 or ENSFCAG00000024693
   Evidence: PMID 1639787, 3355176, 3705199, 475768, 719045, 7686368, 8608144, 8679568

8. HMR_4604, EC 2.3.3.10
   acetoacetyl-CoA + acetyl-CoA + H2O → CoA + H+ + HMG-CoA  (peroxisome)
   Genes: ENSFCAG00000011988
   Evidence: PMID 11087424, 11108725, 1358203, 7893153

9. HMR_5351, EC 1.1.1.27
   2-hydroxybutyrate + NAD+ ⇌ 2-oxobutyrate + H+ + NADH  (cytosol)
   Genes: ENSFCAG00000015742 or ENSFCAG00000034264 or ENSFCAG00000049116

Genes: ENSFCAG00000025658, ENSFCAG00000011474, ENSFCAG00000002845, ENSFCAG00000014585, ENSFCAG00000002402, ENSFCAG00000003421, ENSFCAG00000007420, ENSFCAG00000008660, ENSFCAG00000026468, ENSFCAG00000026667, ENSFCAG00000018624, ENSFCAG00000024693, ENSFCAG00000011988, ENSFCAG00000015742, ENSFCAG00000034264, ENSFCAG00000049116, ENSFCAG00000002011

Subsystem: Butanoate metabolism